EMBL GEMs Loktanella salsilacus DSM 16199: Glycerophospholipid metabolism
Organism: Loktanella salsilacus DSM 16199
125 reactions and 18 genes.
The model file names no subsystems; reactions are grouped by the subsystem or pathway that their identifiers have in BiGG, VMH, KEGG or MetaCyc, so a group may be only a fragment of its pathway.

reaction | equation | compartment | EC | gene rule | PMID
Acyl-(acyl carrier protein):phosphate acyltransferase (C12:0) | Dodecanoyl-ACP (n-C12:0ACP) + H+ + Phosphate -> Acyl carrier protein + Dodecanoly-phosphate (n-C12:0) | cytosol | - | WP_090187684.1 or (KBW81_RS08945 and WP_090187684.1) | -
Acyl-phosphate:glycerol-3-phosphate acyltransferase (C12:0) | Dodecanoly-phosphate (n-C12:0) + Glycerol 3-phosphate -> 1-dodecanoyl-sn-glycerol 3-phosphate + H+ + Phosphate | cytosol | - | WP_090186835.1 | -
1-tetradecanoyl-sn-glycerol 3-phosphate O-acyltransferase (n-C12:0) | 1-dodecanoyl-sn-glycerol 3-phosphate + Dodecanoyl-ACP (n-C12:0ACP) -> Acyl carrier protein + 1,2-didodecanoyl-sn-glycerol 3-phosphate | cytosol | 2.3.1.51 | WP_090184554.1 | -
CDP-diacylglycerol synthetase (n-C12:0) | CTP + H+ + 1,2-didodecanoyl-sn-glycerol 3-phosphate -> CDP-1,2-didodecanoylglycerol + Diphosphate | cytosol | 2.7.7.41 | WP_090184880.1 | -
Phosphatidylglycerol synthase (n-C12:0) | CDP-1,2-didodecanoylglycerol + Glycerol 3-phosphate -> CMP + H+ + Phosphatidylglycerophosphate (didodecanoyl, n-C12:0) | cytosol | 2.7.8.5 | pgsA | -
Phosphatidylglycerol phosphate phosphatase (n-C14:0) | H2O + Phosphatidylglycerophosphate (didodecanoyl, n-C12:0) -> Phosphatidylglycerol (didodecanoyl, n-C12:0) + Phosphate | cytosol | 3.1.3.27 | WP_090184935.1 | -
Phosphatidylserine syntase (n-C12:0) | CDP-1,2-didodecanoylglycerol + L-Serine -> CMP + H+ + Phosphatidylserine (didodecanoyl, n-C12:0) | cytosol | 2.7.8.8 | pssA | -
Phosphatidylserine decarboxylase (n-C12:0) | H+ + Phosphatidylserine (didodecanoyl, n-C12:0) -> CO2 + Phosphatidylethanolamine (didodecanoyl, n-C12:0) | cytosol | 4.1.1.65 | - | -
Acyl-(acyl carrier protein):phosphate acyltransferase (C14:0) | H+ + Myristoyl-ACP (n-C14:0ACP) + Phosphate -> Acyl carrier protein + Tetradecanoyl-phosphate (n-C14:0) | cytosol | - | WP_090187684.1 or (KBW81_RS08945 and WP_090187684.1) | -
Acyl-phosphate:glycerol-3-phosphate acyltransferase (C14:0) | Glycerol 3-phosphate + Tetradecanoyl-phosphate (n-C14:0) -> 1-tetradecanoyl-sn-glycerol 3-phosphate + H+ + Phosphate | cytosol | - | WP_090186835.1 | -
1-tetradecanoyl-sn-glycerol 3-phosphate O-acyltransferase (n-C14:0) | 1-tetradecanoyl-sn-glycerol 3-phosphate + Myristoyl-ACP (n-C14:0ACP) -> Acyl carrier protein + 1,2-ditetradecanoyl-sn-glycerol 3-phosphate | cytosol | 2.3.1.51 | WP_090184554.1 | -
CDP-diacylglycerol synthetase (n-C14:0) | CTP + H+ + 1,2-ditetradecanoyl-sn-glycerol 3-phosphate -> CDP-1,2-ditetradecanoylglycerol + Diphosphate | cytosol | 2.7.7.41 | WP_090184880.1 | -
Phosphatidylglycerol synthase (n-C14:0) | CDP-1,2-ditetradecanoylglycerol + Glycerol 3-phosphate -> CMP + H+ + Phosphatidylglycerophosphate (ditetradecanoyl, n-C14:0) | cytosol | - | pgsA | -
Phosphatidylglycerol phosphate phosphatase (n-C14:0) | H2O + Phosphatidylglycerophosphate (ditetradecanoyl, n-C14:0) -> Phosphatidylglycerol (ditetradecanoyl, n-C14:0) + Phosphate | cytosol | - | - | -
Phosphatidylserine syntase (n-C14:0) | CDP-1,2-ditetradecanoylglycerol + L-Serine -> CMP + H+ + Phosphatidylserine (ditetradecanoyl, n-C14:0) | cytosol | - | pssA | -
Phosphatidylserine decarboxylase (n-C14:0) | H+ + Phosphatidylserine (ditetradecanoyl, n-C14:0) -> CO2 + Phosphatidylethanolamine (ditetradecanoyl, n-C14:0) | cytosol | - | - | -
Acyl-(acyl carrier protein):phosphate acyltransferase (C14:1) | H+ + Phosphate + Cis-tetradec-7-enoyl-[acyl-carrier protein] (n-C14:1) -> Acyl carrier protein + Tetradecanoyl-phosphate (n-C14:1) | cytosol | - | WP_090187684.1 or (KBW81_RS08945 and WP_090187684.1) | -
Acyl-phosphate:glycerol-3-phosphate acyltransferase (C14:1) | Glycerol 3-phosphate + Tetradecanoyl-phosphate (n-C14:1) -> 1-tetradec-7-enoyl-sn-glycerol 3-phosphate + H+ + Phosphate | cytosol | - | WP_090186835.1 | -
1-tetradec-7-enoyl-sn-glycerol 3-phosphate O-acyltransferase (n-C14:1) | 1-tetradec-7-enoyl-sn-glycerol 3-phosphate + Cis-tetradec-7-enoyl-[acyl-carrier protein] (n-C14:1) -> Acyl carrier protein + 1,2-ditetradec-7-enoyl-sn-glycerol 3-phosphate | cytosol | 2.3.1.51 | WP_090184554.1 | -
CDP-diacylglycerol synthetase (n-C14:1) | CTP + H+ + 1,2-ditetradec-7-enoyl-sn-glycerol 3-phosphate -> CDP-1,2-ditetradec-7-enoylglycerol + Diphosphate | cytosol | 2.7.7.41 | WP_090184880.1 | -
Phosphatidylglycerol synthase (n-C14:1) | CDP-1,2-ditetradec-7-enoylglycerol + Glycerol 3-phosphate -> CMP + H+ + Phosphatidylglycerophosphate (ditetradec-7-enoyl, n-C14:1) | cytosol | - | pgsA | -
Phosphatidylglycerol phosphate phosphatase (n-C14:1) | H2O + Phosphatidylglycerophosphate (ditetradec-7-enoyl, n-C14:1) -> Phosphatidylglycerol (ditetradec-7-enoyl, n-C14:1) + Phosphate | cytosol | - | - | -
Phosphatidylserine syntase (n-C14:1) | CDP-1,2-ditetradec-7-enoylglycerol + L-Serine -> CMP + H+ + Phosphatidylserine (ditetradec-7-enoyl, n-C14:1) | cytosol | - | pssA | -
Phosphatidylserine decarboxylase (n-C14:1) | H+ + Phosphatidylserine (ditetradec-7-enoyl, n-C14:1) -> CO2 + Phosphatidylethanolamine (ditetradec-7-enoyl, n-C14:1) | cytosol | - | - | -
Acyl-(acyl carrier protein):phosphate acyltransferase (C16:0) | H+ + Palmitoyl-ACP (n-C16:0ACP) + Phosphate -> Acyl carrier protein + Hexadecanoyl-phosphate (n-C16:0) | cytosol | - | WP_090187684.1 or (KBW81_RS08945 and WP_090187684.1) | -
Acyl-phosphate:glycerol-3-phosphate acyltransferase (C16:0) | Glycerol 3-phosphate + Hexadecanoyl-phosphate (n-C16:0) -> 1-hexadecanoyl-sn-glycerol 3-phosphate + H+ + Phosphate | cytosol | - | WP_090186835.1 | -
1-hexadecanoyl-sn-glycerol 3-phosphate O-acyltransferase (n-C16:0) | 1-hexadecanoyl-sn-glycerol 3-phosphate + Palmitoyl-ACP (n-C16:0ACP) -> Acyl carrier protein + 1,2-dihexadecanoyl-sn-glycerol 3-phosphate | cytosol | 2.3.1.51 | WP_090184554.1 | -
CDP-diacylglycerol synthetase (n-C16:0) | CTP + H+ + 1,2-dihexadecanoyl-sn-glycerol 3-phosphate -> CDP-1,2-dihexadecanoylglycerol + Diphosphate | cytosol | 2.7.7.41 | WP_090184880.1 | -
Phosphatidylglycerol synthase (n-C16:0) | CDP-1,2-dihexadecanoylglycerol + Glycerol 3-phosphate -> CMP + H+ + Phosphatidylglycerophosphate (dihexadecanoyl, n-C16:0) | cytosol | 2.7.8.5 | pgsA | -
Phosphatidylglycerol phosphate phosphatase (n-C16:0) | H2O + Phosphatidylglycerophosphate (dihexadecanoyl, n-C16:0) -> Phosphatidylglycerol (dihexadecanoyl, n-C16:0) + Phosphate | cytosol | 3.1.3.27 | WP_090184935.1 | -
Phosphatidylserine syntase (n-C16:0) | CDP-1,2-dihexadecanoylglycerol + L-Serine -> CMP + H+ + Phosphatidylserine (dihexadecanoyl, n-C16:0) | cytosol | 2.7.8.8 | pssA | -
Phosphatidylserine decarboxylase (n-C16:0) | H+ + Phosphatidylserine (dihexadecanoyl, n-C16:0) -> CO2 + Phosphatidylethanolamine (dihexadecanoyl, n-C16:0) | cytosol | 4.1.1.65 | WP_090191215.1 | -
Acyl-(acyl carrier protein):phosphate acyltransferase (C16:1) | H+ + Cis-hexadec-9-enoyl-[acyl-carrier protein] (n-C16:1) + Phosphate -> Acyl carrier protein + Hexadecanoyl-phosphate (n-C16:1) | cytosol | - | WP_090187684.1 or (KBW81_RS08945 and WP_090187684.1) | -
Acyl-phosphate:glycerol-3-phosphate acyltransferase (C16:1) | Glycerol 3-phosphate + Hexadecanoyl-phosphate (n-C16:1) -> 1-hexadec-9-enoyl-sn-glycerol 3-phosphate + H+ + Phosphate | cytosol | - | WP_090186835.1 | -
1-hexadec-7-enoyl-sn-glycerol 3-phosphate O-acyltransferase (n-C16:1) | 1-hexadec-9-enoyl-sn-glycerol 3-phosphate + Cis-hexadec-9-enoyl-[acyl-carrier protein] (n-C16:1) -> Acyl carrier protein + 1,2-dihexadec-9-enoyl-sn-glycerol 3-phosphate | cytosol | 2.3.1.51 | WP_090184554.1 | -
CDP-diacylglycerol synthetase (n-C16:1) | CTP + H+ + 1,2-dihexadec-9-enoyl-sn-glycerol 3-phosphate -> CDP-1,2-dihexadec-9-enoylglycerol + Diphosphate | cytosol | 2.7.7.41 | WP_090184880.1 | -
Phosphatidylglycerol synthase (n-C16:1) | CDP-1,2-dihexadec-9-enoylglycerol + Glycerol 3-phosphate -> CMP + H+ + Phosphatidylglycerophosphate (dihexadec-9-enoyl, n-C16:1) | cytosol | 2.7.8.5 | pgsA | -
Phosphatidylglycerol phosphate phosphatase (n-C16:1) | H2O + Phosphatidylglycerophosphate (dihexadec-9-enoyl, n-C16:1) -> Phosphatidylglycerol (dihexadec-9-enoyl, n-C16:1) + Phosphate | cytosol | 3.1.3.27 | WP_090184935.1 | -
Phosphatidylserine syntase (n-C16:1) | CDP-1,2-dihexadec-9-enoylglycerol + L-Serine -> CMP + H+ + Phosphatidylserine (dihexadec-9-enoyl, n-C16:1) | cytosol | 2.7.8.8 | pssA | -
Phosphatidylserine decarboxylase (n-C16:1) | H+ + Phosphatidylserine (dihexadec-9-enoyl, n-C16:1) -> CO2 + Phosphatidylethanolamine (dihexadec-9enoyl, n-C16:1) | cytosol | 4.1.1.65 | - | -
Acyl-(acyl carrier protein):phosphate acyltransferase (C18:0) | H+ + Octadecanoyl-ACP (n-C18:0ACP) + Phosphate -> Acyl carrier protein + Octadecanoyl-phosphate (n-C18:0) | cytosol | - | WP_090187684.1 or (KBW81_RS08945 and WP_090187684.1) | -
Acyl-phosphate:glycerol-3-phosphate acyltransferase (C18:0) | Glycerol 3-phosphate + Octadecanoyl-phosphate (n-C18:0) -> 1-octadecanoyl-sn-glycerol 3-phosphate + H+ + Phosphate | cytosol | - | WP_090186835.1 | -
1-octadecanoyl-sn-glycerol 3-phosphate O-acyltransferase (n-C18:0) | 1-octadecanoyl-sn-glycerol 3-phosphate + Octadecanoyl-ACP (n-C18:0ACP) -> Acyl carrier protein + 1,2-dioctadecanoyl-sn-glycerol 3-phosphate | cytosol | 2.3.1.51 | WP_090184554.1 | -
CDP-diacylglycerol synthetase (n-C18:0) | CTP + H+ + 1,2-dioctadecanoyl-sn-glycerol 3-phosphate -> CDP-1,2-dioctadecanoylglycerol + Diphosphate | cytosol | 2.7.7.41 | WP_090184880.1 | -
Phosphatidylglycerol synthase (n-C18:0) | CDP-1,2-dioctadecanoylglycerol + Glycerol 3-phosphate -> CMP + H+ + Phosphatidylglycerophosphate (dioctadecanoyl, n-C18:0) | cytosol | 2.7.8.5 | pgsA | -
Phosphatidylglycerol phosphate phosphatase (n-C18:0) | H2O + Phosphatidylglycerophosphate (dioctadecanoyl, n-C18:0) -> Phosphatidylglycerol (dioctadecanoyl, n-C18:0) + Phosphate | cytosol | 3.1.3.27 | WP_090184935.1 | -
Phosphatidylserine syntase (n-C18:0) | CDP-1,2-dioctadecanoylglycerol + L-Serine -> CMP + H+ + Phosphatidylserine (dioctadecanoyl, n-C18:0) | cytosol | 2.7.8.8 | pssA | -
Phosphatidylserine decarboxylase (n-C18:0) | H+ + Phosphatidylserine (dioctadecanoyl, n-C18:0) -> CO2 + Phosphatidylethanolamine (dioctadecanoyl, n-C18:0) | cytosol | 4.1.1.65 | WP_090191215.1 | -
Acyl-(acyl carrier protein):phosphate acyltransferase (C18:1) | H+ + Cis-octadec-11-enoyl-[acyl-carrier protein] (n-C18:1) + Phosphate -> Acyl carrier protein + Octadecanoyl-phosphate (n-C18:1) | cytosol | - | WP_090187684.1 or (KBW81_RS08945 and WP_090187684.1) | -
Acyl-phosphate:glycerol-3-phosphate acyltransferase (C18:1) | Glycerol 3-phosphate + Octadecanoyl-phosphate (n-C18:1) -> 1-octadec-11-enoyl-sn-glycerol 3-phosphate + H+ + Phosphate | cytosol | - | WP_090186835.1 | -
1-octadec-7-enoyl-sn-glycerol 3-phosphate O-acyltransferase (n-C18:1) | 1-octadec-11-enoyl-sn-glycerol 3-phosphate + Cis-octadec-11-enoyl-[acyl-carrier protein] (n-C18:1) -> Acyl carrier protein + 1,2-dioctadec-11-enoyl-sn-glycerol 3-phosphate | cytosol | 2.3.1.51 | WP_090184554.1 | -
CDP-diacylglycerol synthetase (n-C18:1) | CTP + H+ + 1,2-dioctadec-11-enoyl-sn-glycerol 3-phosphate -> CDP-1,2-dioctadec-11-enoylglycerol + Diphosphate | cytosol | 2.7.7.41 | WP_090184880.1 | -
Phosphatidylglycerol synthase (n-C18:1) | CDP-1,2-dioctadec-11-enoylglycerol + Glycerol 3-phosphate -> CMP + H+ + Phosphatidylglycerophosphate (dioctadec-11-enoyl, n-C18:1) | cytosol | 2.7.8.5 | pgsA | -
Phosphatidylglycerol phosphate phosphatase (n-C18:1) | H2O + Phosphatidylglycerophosphate (dioctadec-11-enoyl, n-C18:1) -> Phosphatidylglycerol (dioctadec-11-enoyl, n-C18:1) + Phosphate | cytosol | 3.1.3.27 | WP_090184935.1 | -
Phosphatidylserine syntase (n-C18:1) | CDP-1,2-dioctadec-11-enoylglycerol + L-Serine -> CMP + H+ + Phosphatidylserine (dioctadec-11-enoyl, n-C18:1) | cytosol | 2.7.8.8 | pssA | -
Phosphatidylserine decarboxylase (n-C18:1) | H+ + Phosphatidylserine (dioctadec-11-enoyl, n-C18:1) -> CO2 + Phosphatidylethanolamine (dioctadec-11-enoyl, n-C18:1) | cytosol | 4.1.1.65 | - | -
Glycerophosphodiester phosphodiesterase (Glycerophosphocholine) | Sn-Glycero-3-phosphocholine + H2O -> Choline + Glycerol 3-phosphate + H+ | cytosol | 3.1.4.46 | WP_090186984.1 or WP_090187142.1 | -
Glycerol-3-phosphate acyltransferase (C12:0) | Dodecanoyl-ACP (n-C12:0ACP) + Glycerol 3-phosphate -> 1-dodecanoyl-sn-glycerol 3-phosphate + Acyl carrier protein | cytosol | 2.3.1.15 | WP_090189511.1 or (KBW81_RS08945 and WP_090189511.1) | -
Glycerol-3-phosphate acyltransferase (C14:0) | Glycerol 3-phosphate + Myristoyl-ACP (n-C14:0ACP) -> 1-tetradecanoyl-sn-glycerol 3-phosphate + Acyl carrier protein | cytosol | 2.3.1.15 | WP_090189511.1 or (KBW81_RS08945 and WP_090189511.1) | -
Glycerol-3-phosphate acyltransferase (C14:1) | Glycerol 3-phosphate + Cis-tetradec-7-enoyl-[acyl-carrier protein] (n-C14:1) -> 1-tetradec-7-enoyl-sn-glycerol 3-phosphate + Acyl carrier protein | cytosol | 2.3.1.15 | WP_090189511.1 or (KBW81_RS08945 and WP_090189511.1) | -
Glycerol-3-phosphate acyltransferase (C16:0) | Glycerol 3-phosphate + Palmitoyl-ACP (n-C16:0ACP) -> 1-hexadecanoyl-sn-glycerol 3-phosphate + Acyl carrier protein | cytosol | 2.3.1.15 | WP_090189511.1 or (KBW81_RS08945 and WP_090189511.1) | -
Glycerol-3-phosphate acyltransferase (C16:1) | Glycerol 3-phosphate + Cis-hexadec-9-enoyl-[acyl-carrier protein] (n-C16:1) -> 1-hexadec-9-enoyl-sn-glycerol 3-phosphate + Acyl carrier protein | cytosol | 2.3.1.15 | WP_090189511.1 or (KBW81_RS08945 and WP_090189511.1) | -
Glycerol-3-phosphate acyltransferase (C18:0) | Glycerol 3-phosphate + Octadecanoyl-ACP (n-C18:0ACP) -> 1-octadecanoyl-sn-glycerol 3-phosphate + Acyl carrier protein | cytosol | 2.3.1.15 | WP_090189511.1 or (KBW81_RS08945 and WP_090189511.1) | -
Glycerol-3-phosphate acyltransferase (C18:1) | Glycerol 3-phosphate + Cis-octadec-11-enoyl-[acyl-carrier protein] (n-C18:1) -> 1-octadec-11-enoyl-sn-glycerol 3-phosphate + Acyl carrier protein | cytosol | 2.3.1.15 | WP_090189511.1 or (KBW81_RS08945 and WP_090189511.1) | -
Glycerol-3-phosphate dehydrogenase (NAD) | Glycerol 3-phosphate + NAD+ <-> Dihydroxyacetone phosphate + H+ + NADH | cytosol | 1.1.1.94 | WP_090188532.1 | -
Glycerol-3-phosphate dehydrogenase (NADP) | Dihydroxyacetone phosphate + H+ + NADPH -> Glycerol 3-phosphate + NADP+ | cytosol | 1.1.1.94 | WP_090188532.1 | -
Glycerophosphodiester phosphodiesterase (Glycerophosphoserine) | Glycerophosphoserine + H2O -> Glycerol 3-phosphate + H+ + L-Serine | cytosol | 3.1.4.46 | WP_090186984.1 | -
Glycerophosphodiester phosphodiesterase (Glycerophosphoglycerol) | Glycerophosphoglycerol + H2O -> Glycerol + Glycerol 3-phosphate + H+ | cytosol | 3.1.4.46 | WP_090186984.1 | -
Glycerophosphodiester phosphodiesterase (Glycerophosphoinositol) | Sn-Glycero-3-phospho-1-inositol + H2O -> Glycerol 3-phosphate + H+ + Myo-Inositol | cytosol | 3.1.4.44 | WP_090186984.1 | -
Lysophospholipase L2 (2-acylglycerophosphoethanolamine, n-C16:0) | 2-Acyl-sn-glycero-3-phosphoethanolamine (n-C16:0) + H2O -> Sn-Glycero-3-phosphoethanolamine + H+ + Hexadecanoate (n-C16:0) | cytosol | 3.1.1.5 | KBW81_RS12630 or WP_090189274.1 or WP_090191756.1 | -
Glycerophosphodiester phosphodiesterase (Glycerophosphoethanolamine) | Sn-Glycero-3-phosphoethanolamine + H2O -> Ethanolamine + Glycerol 3-phosphate + H+ | cytosol | 3.1.4.46 | WP_090186984.1 | -
Lysophospholipase L2 (2-acylglycerophosphoethanolamine, n-C18:0) | 2-Acyl-sn-glycero-3-phosphoethanolamine (n-C18:0) + H2O -> Sn-Glycero-3-phosphoethanolamine + H+ + Octadecanoate (n-C18:0) | cytosol | 3.1.1.5 | KBW81_RS12630 or WP_090189274.1 or WP_090191756.1 | -
Phosphatidylglycerol phosphate phosphatase (periplasm, n-C14:0) | H2O + Phosphatidylglycerophosphate (didodecanoyl, n-C12:0) -> Phosphatidylglycerol (didodecanoyl, n-C12:0) + Phosphate | periplasm | 3.1.3.27 | WP_090184935.1 | -
Cardiolipin synthase (periplasmic, n-C12:0) | 2 Phosphatidylglycerol (didodecanoyl, n-C12:0) <-> Cardiolipin (tetradodecanoyl, n-C12:0) + Glycerol | periplasm | - | WP_090188758.1 | -
Cardiolipin hydrolase (periplasm, n-C12:0) | Cardiolipin (tetradodecanoyl, n-C12:0) + H2O -> H+ + 1,2-didodecanoyl-sn-glycerol 3-phosphate + Phosphatidylglycerol (didodecanoyl, n-C12:0) | periplasm | - | - | -
Phospholipase A2 (phosphatidate, n-C12:0) (periplasm) | H2O + 1,2-didodecanoyl-sn-glycerol 3-phosphate -> 1-dodecanoyl-sn-glycerol 3-phosphate + Dodecanoate (n-C12:0) + H+ | periplasm | 3.1.1.4 | - | -
Lysophospholipase L1 (2-acylglycerophosphotidate, n-C12:0) (periplasm) | 1-dodecanoyl-sn-glycerol 3-phosphate + H2O -> Dodecanoate (n-C12:0) + Glycerol 3-phosphate + H+ | periplasm | 3.1.1.5 | WP_090186806.1 | -
Cardiolipin synthase (periplasmic, n-C14:0) | 2 Phosphatidylglycerol (ditetradecanoyl, n-C14:0) <-> Cardiolipin (tetratetradecanoyl, n-C14:0) + Glycerol | periplasm | - | WP_090188758.1 | -
Cardiolipin hydrolase (periplasm, n-C14:0) | Cardiolipin (tetratetradecanoyl, n-C14:0) + H2O -> H+ + 1,2-ditetradecanoyl-sn-glycerol 3-phosphate + Phosphatidylglycerol (ditetradecanoyl, n-C14:0) | periplasm | - | - | -
Phospholipase A2 (phosphatidate, n-C14:0) (periplasm) | H2O + 1,2-ditetradecanoyl-sn-glycerol 3-phosphate -> 1-tetradecanoyl-sn-glycerol 3-phosphate + H+ + Tetradecanoate (n-C14:0) | periplasm | 3.1.1.4 | - | -
Lysophospholipase L1 (2-acylglycerophosphotidate, n-C14:0) (periplasm) | 1-tetradecanoyl-sn-glycerol 3-phosphate + H2O -> Glycerol 3-phosphate + H+ + Tetradecanoate (n-C14:0) | periplasm | 3.1.1.5 | WP_090186806.1 | -
Phospholipase A2 (phosphatidylglycerol, n-C14:0) (periplasm) | H2O + Phosphatidylglycerol (ditetradecanoyl, n-C14:0) -> 1-Acyl-sn-glycero-3-phosphoglycerol (n-C14:0) + H+ + Tetradecanoate (n-C14:0) | periplasm | - | - | -
Lysophospholipase L1 (2-acylglycerophosphoglycerol, n-C14:0) (periplasm) | 1-Acyl-sn-glycero-3-phosphoglycerol (n-C14:0) + H2O -> Glycerophosphoglycerol + H+ + Tetradecanoate (n-C14:0) | periplasm | - | WP_090186806.1 | -
Cardiolipin synthase (periplasmic, n-C14:1) | 2 Phosphatidylglycerol (ditetradec-7-enoyl, n-C14:1) <-> Cardiolipin (tetratetradec-7-enoyl, n-C14:1) + Glycerol | periplasm | - | WP_090188758.1 | -
Cardiolipin hydrolase (periplasm, n-C14:1) | Cardiolipin (tetratetradec-7-enoyl, n-C14:1) + H2O -> H+ + 1,2-ditetradec-7-enoyl-sn-glycerol 3-phosphate + Phosphatidylglycerol (ditetradec-7-enoyl, n-C14:1) | periplasm | - | - | -
Phospholipase A2 (phosphatidate, n-C14:1) (periplasm) | H2O + 1,2-ditetradec-7-enoyl-sn-glycerol 3-phosphate -> 1-tetradec-7-enoyl-sn-glycerol 3-phosphate + H+ + Tetradecenoate (n-C14:1) | periplasm | 3.1.1.4 | - | -
Lysophospholipase L1 (2-acylglycerophosphotidate, n-C14:1) (periplasm) | 1-tetradec-7-enoyl-sn-glycerol 3-phosphate + H2O -> Glycerol 3-phosphate + H+ + Tetradecenoate (n-C14:1) | periplasm | 3.1.1.5 | WP_090186806.1 | -
Phospholipase A2 (phosphatidylglycerol, n-C14:1) (periplasm) | H2O + Phosphatidylglycerol (ditetradec-7-enoyl, n-C14:1) -> 1-Acyl-sn-glycero-3-phosphoglycerol (n-C14:1) + H+ + Tetradecenoate (n-C14:1) | periplasm | - | - | -
Lysophospholipase L1 (2-acylglycerophosphoglycerol, n-C14:1) (periplasm) | 1-Acyl-sn-glycero-3-phosphoglycerol (n-C14:1) + H2O -> Glycerophosphoglycerol + H+ + Tetradecenoate (n-C14:1) | periplasm | - | WP_090186806.1 | -
Cardiolipin synthase (periplasmic, n-C16:0) | 2 Phosphatidylglycerol (dihexadecanoyl, n-C16:0) <-> Cardiolipin (tetrahexadecanoyl, n-C16:0) + Glycerol | periplasm | - | WP_090188758.1 | -
Cardiolipin hydrolase (periplasm, n-C16:0) | Cardiolipin (tetrahexadecanoyl, n-C16:0) + H2O -> H+ + 1,2-dihexadecanoyl-sn-glycerol 3-phosphate + Phosphatidylglycerol (dihexadecanoyl, n-C16:0) | periplasm | - | - | -
Phospholipase A2 (phosphatidate, n-C16:0) (periplasm) | H2O + 1,2-dihexadecanoyl-sn-glycerol 3-phosphate -> 1-hexadecanoyl-sn-glycerol 3-phosphate + H+ + Hexadecanoate (n-C16:0) | periplasm | 3.1.1.4 | - | -
Lysophospholipase L1 (2-acylglycerophosphotidate, n-C16:0) (periplasm) | 1-hexadecanoyl-sn-glycerol 3-phosphate + H2O -> Glycerol 3-phosphate + H+ + Hexadecanoate (n-C16:0) | periplasm | 3.1.1.5 | WP_090186806.1 | -
Cardiolipin synthase (periplasmic, n-C16:1) | 2 Phosphatidylglycerol (dihexadec-9-enoyl, n-C16:1) <-> Cardiolipin (tetrahexadec-9-enoyl, n-C16:1) + Glycerol | periplasm | - | WP_090188758.1 | -
Cardiolipin hydrolase (periplasm, n-C16:1) | Cardiolipin (tetrahexadec-9-enoyl, n-C16:1) + H2O -> H+ + 1,2-dihexadec-9-enoyl-sn-glycerol 3-phosphate + Phosphatidylglycerol (dihexadec-9-enoyl, n-C16:1) | periplasm | - | - | -
Phospholipase A2 (phosphatidate, n-C16:1) (periplasm) | H2O + 1,2-dihexadec-9-enoyl-sn-glycerol 3-phosphate -> 1-hexadec-9-enoyl-sn-glycerol 3-phosphate + H+ + Hexadecenoate (n-C16:1) | periplasm | - | - | -
Lysophospholipase L1 (2-acylglycerophosphotidate, n-C16:1) (periplasm) | 1-hexadec-9-enoyl-sn-glycerol 3-phosphate + H2O -> Glycerol 3-phosphate + H+ + Hexadecenoate (n-C16:1) | periplasm | - | WP_090186806.1 | -
Cardiolipin synthase (periplasmic, n-C18:0) | 2 Phosphatidylglycerol (dioctadecanoyl, n-C18:0) <-> Cardiolipin (tetraoctadecanoyl, n-C18:0) + Glycerol | periplasm | - | WP_090188758.1 | -
Cardiolipin hydrolase (periplasm, n-C18:0) | Cardiolipin (tetraoctadecanoyl, n-C18:0) + H2O -> H+ + 1,2-dioctadecanoyl-sn-glycerol 3-phosphate + Phosphatidylglycerol (dioctadecanoyl, n-C18:0) | periplasm | - | - | -
Phospholipase A2 (phosphatidate, n-C18:0) (periplasm) | H2O + 1,2-dioctadecanoyl-sn-glycerol 3-phosphate -> 1-octadecanoyl-sn-glycerol 3-phosphate + H+ + Octadecanoate (n-C18:0) | periplasm | 3.1.1.4 | - | -
Lysophospholipase L1 (2-acylglycerophosphotidate, n-C18:0) (periplasm) | 1-octadecanoyl-sn-glycerol 3-phosphate + H2O -> Glycerol 3-phosphate + H+ + Octadecanoate (n-C18:0) | periplasm | 3.1.1.5 | WP_090186806.1 | -
Cardiolipin synthase (periplasmic, n-C18:1) | 2 Phosphatidylglycerol (dioctadec-11-enoyl, n-C18:1) <-> Cardiolipin (tetraoctadec-11-enoyl, n-C18:1) + Glycerol | periplasm | - | WP_090188758.1 | -
Cardiolipin hydrolase (periplasm, n-C18:1) | Cardiolipin (tetraoctadec-11-enoyl, n-C18:1) + H2O -> H+ + 1,2-dioctadec-11-enoyl-sn-glycerol 3-phosphate + Phosphatidylglycerol (dioctadec-11-enoyl, n-C18:1) | periplasm | - | - | -
Phospholipase A2 (phosphatidate, n-C18:1) (periplasm) | H2O + 1,2-dioctadec-11-enoyl-sn-glycerol 3-phosphate -> 1-octadec-11-enoyl-sn-glycerol 3-phosphate + H+ + Octadecenoate (n-C18:1) | periplasm | - | - | -
Lysophospholipase L1 (2-acylglycerophosphotidate, n-C18:1) (periplasm) | 1-octadec-11-enoyl-sn-glycerol 3-phosphate + H2O -> Glycerol 3-phosphate + H+ + Octadecenoate (n-C18:1) | periplasm | - | WP_090186806.1 | -
Phosphatidylglycerol phosphate phosphatase (periplasm, n-C14:0) | H2O + Phosphatidylglycerophosphate (ditetradecanoyl, n-C14:0) -> Phosphatidylglycerol (ditetradecanoyl, n-C14:0) + Phosphate | periplasm | - | - | -
Phosphatidylglycerol phosphate phosphatase (periplasm, n-C14:1) | H2O + Phosphatidylglycerophosphate (ditetradec-7-enoyl, n-C14:1) -> Phosphatidylglycerol (ditetradec-7-enoyl, n-C14:1) + Phosphate | periplasm | - | - | -
Phosphatidylglycerol phosphate phosphatase (periplasm, n-C16:0) | H2O + Phosphatidylglycerophosphate (dihexadecanoyl, n-C16:0) -> Phosphatidylglycerol (dihexadecanoyl, n-C16:0) + Phosphate | periplasm | 3.1.3.27 | WP_090184935.1 | -
Phosphatidylglycerol phosphate phosphatase (periplasm, n-C16:1) | H2O + Phosphatidylglycerophosphate (dihexadec-9-enoyl, n-C16:1) -> Phosphatidylglycerol (dihexadec-9-enoyl, n-C16:1) + Phosphate | periplasm | 3.1.3.27 | WP_090184935.1 | -
Phosphatidylglycerol phosphate phosphatase (periplasm, n-C18:0) | H2O + Phosphatidylglycerophosphate (dioctadecanoyl, n-C18:0) -> Phosphatidylglycerol (dioctadecanoyl, n-C18:0) + Phosphate | periplasm | 3.1.3.27 | WP_090184935.1 | -
Phosphatidylglycerol phosphate phosphatase (periplasm, n-C18:1) | H2O + Phosphatidylglycerophosphate (dioctadec-11-enoyl, n-C18:1) -> Phosphatidylglycerol (dioctadec-11-enoyl, n-C18:1) + Phosphate | periplasm | 3.1.3.27 | WP_090184935.1 | -
Phospholipase A2 (phosphatidylethanolamine, n-C12:0) (periplasm) | H2O + Phosphatidylethanolamine (didodecanoyl, n-C12:0) -> 1-Acyl-sn-glycero-3-phosphoethanolamine (n-C12:0) + Dodecanoate (n-C12:0) + H+ | periplasm | - | - | -
Lysophospholipase L1 (2-acylglycerophosphoethanolamine, n-C12:0) (periplasm) | 1-Acyl-sn-glycero-3-phosphoethanolamine (n-C12:0) + H2O -> Dodecanoate (n-C12:0) + Sn-Glycero-3-phosphoethanolamine + H+ | periplasm | - | WP_090186806.1 | -
Phospholipase A2 (phosphatidylethanolamine, n-C14:0) (periplasm) | H2O + Phosphatidylethanolamine (ditetradecanoyl, n-C14:0) -> 1-Acyl-sn-glycero-3-phosphoethanolamine (n-C14:0) + H+ + Tetradecanoate (n-C14:0) | periplasm | - | - | -
Lysophospholipase L1 (2-acylglycerophosphoethanolamine, n-C14:0) (periplasm) | 1-Acyl-sn-glycero-3-phosphoethanolamine (n-C14:0) + H2O -> Sn-Glycero-3-phosphoethanolamine + H+ + Tetradecanoate (n-C14:0) | periplasm | - | WP_090186806.1 | -
Phospholipase A2 (phosphatidylethanolamine, n-C14:1) (periplasm) | H2O + Phosphatidylethanolamine (ditetradec-7-enoyl, n-C14:1) -> 1-Acyl-sn-glycero-3-phosphoethanolamine (n-C14:1) + H+ + Tetradecenoate (n-C14:1) | periplasm | - | - | -
Lysophospholipase L1 (2-acylglycerophosphoethanolamine, n-C14:1) (periplasm) | 1-Acyl-sn-glycero-3-phosphoethanolamine (n-C14:1) + H2O -> Sn-Glycero-3-phosphoethanolamine + H+ + Tetradecenoate (n-C14:1) | periplasm | - | WP_090186806.1 | -
Phospholipase A2 (phosphatidylethanolamine, n-C16:0) (periplasm) | H2O + Phosphatidylethanolamine (dihexadecanoyl, n-C16:0) -> 1-Acyl-sn-glycero-3-phosphoethanolamine (n-C16:0) + H+ + Hexadecanoate (n-C16:0) | periplasm | - | - | -
Lysophospholipase L1 (2-acylglycerophosphoethanolamine, n-C16:0) (periplasm) | 1-Acyl-sn-glycero-3-phosphoethanolamine (n-C16:0) + H2O -> Sn-Glycero-3-phosphoethanolamine + H+ + Hexadecanoate (n-C16:0) | periplasm | - | WP_090186806.1 | -
Phospholipase A2 (phosphatidylethanolamine, n-C16:1) (periplasm) | H2O + Phosphatidylethanolamine (dihexadec-9enoyl, n-C16:1) -> 1-Acyl-sn-glycero-3-phosphoethanolamine (n-C16:1) + H+ + Hexadecenoate (n-C16:1) | periplasm | - | - | -
Lysophospholipase L1 (2-acylglycerophosphoethanolamine, n-C16:1) (periplasm) | 1-Acyl-sn-glycero-3-phosphoethanolamine (n-C16:1) + H2O -> Sn-Glycero-3-phosphoethanolamine + H+ + Hexadecenoate (n-C16:1) | periplasm | - | WP_090186806.1 | -
Phospholipase A2 (phosphatidylethanolamine, n-C18:0) (periplasm) | H2O + Phosphatidylethanolamine (dioctadecanoyl, n-C18:0) -> 1-Acyl-sn-glycero-3-phosphoethanolamine (n-C18:0) + H+ + Octadecanoate (n-C18:0) | periplasm | - | - | -
Lysophospholipase L1 (2-acylglycerophosphoethanolamine, n-C18:0) (periplasm) | 1-Acyl-sn-glycero-3-phosphoethanolamine (n-C18:0) + H2O -> Sn-Glycero-3-phosphoethanolamine + H+ + Octadecanoate (n-C18:0) | periplasm | - | WP_090186806.1 | -
Phospholipase A2 (phosphatidylethanolamine, n-C18:1) (periplasm) | H2O + Phosphatidylethanolamine (dioctadec-11-enoyl, n-C18:1) -> 1-Acyl-sn-glycero-3-phosphoethanolamine (n-C18:1) + H+ + Octadecenoate (n-C18:1) | periplasm | - | - | -
Lysophospholipase L1 (2-acylglycerophosphoethanolamine, n-C18:1) (periplasm) | 1-Acyl-sn-glycero-3-phosphoethanolamine (n-C18:1) + H2O -> Sn-Glycero-3-phosphoethanolamine + H+ + Octadecenoate (n-C18:1) | periplasm | - | WP_090186806.1 | -

Genes: WP_090187684.1, KBW81_RS08945, WP_090184554.1, WP_090186835.1, WP_090188758.1, WP_090184880.1, WP_090189511.1, WP_090188532.1, WP_090186984.1, WP_090187142.1, WP_090186806.1, KBW81_RS12630, WP_090189274.1, WP_090191756.1, WP_090184935.1, pgsA, WP_090191215.1, pssA